A KEGG organism pathway
Organism: Enterococcus thailandicus (Prokaryotes > Bacteria > Bacilli > Enterococcus)
The steps and any description are KEGG's general ones. This genome's genes are matched to them by orthology.

Reaction sequence 1
(1) D-Fructose 6-phosphate => D-Glucosamine 6-phosphate. L-Glutamine + D-Fructose 6-phosphate <=> L-Glutamate + D-Glucosamine 6-phosphate (R00768, EC 2.6.1.16). Catalysed by glutamine---fructose-6-phosphate transaminase (isomerizing): glmS (CK496_05120).
(2) D-Glucosamine 6-phosphate <=> alpha-D-Glucosamine 1-phosphate. alpha-D-Glucosamine 1-phosphate <=> D-Glucosamine 6-phosphate (R02060, EC 5.4.2.10). Catalysed by phosphoglucosamine mutase: CK496_05115.
(3) alpha-D-Glucosamine 1-phosphate => N-Acetyl-alpha-D-glucosamine 1-phosphate. Acetyl-CoA + alpha-D-Glucosamine 1-phosphate <=> CoA + N-Acetyl-alpha-D-glucosamine 1-phosphate (R05332, EC 2.3.1.157). Catalysed by bifunctional UDP-N-acetylglucosamine pyrophosphorylase / glucosamine-1-phosphate N-acetyltransferase: glmU (CK496_11775).
(4) N-Acetyl-alpha-D-glucosamine 1-phosphate => UDP-N-acetyl-alpha-D-glucosamine. UTP + N-Acetyl-alpha-D-glucosamine 1-phosphate <=> Diphosphate + UDP-N-acetyl-alpha-D-glucosamine (R00416, EC 2.7.7.23). Catalysed by bifunctional UDP-N-acetylglucosamine pyrophosphorylase / glucosamine-1-phosphate N-acetyltransferase: glmU.
(5) UDP-N-acetyl-alpha-D-glucosamine => UDP-N-acetyl-3-(1-carboxyvinyl)-D-glucosamine. Phosphoenolpyruvate + UDP-N-acetyl-alpha-D-glucosamine <=> UDP-N-acetyl-3-(1-carboxyvinyl)-D-glucosamine + Orthophosphate (R00660, EC 2.5.1.7). Catalysed by UDP-N-acetylglucosamine 1-carboxyvinyltransferase: murA (CK496_02985), CK496_09220.
(6) UDP-N-acetyl-3-(1-carboxyvinyl)-D-glucosamine => UDP-N-acetylmuramate. UDP-N-acetylmuramate + NAD+ <=> UDP-N-acetyl-3-(1-carboxyvinyl)-D-glucosamine + NADH + H+ (R03191, EC 1.3.1.98). Catalysed by UDP-N-acetylmuramate dehydrogenase: CK496_02475. Alternatively: UDP-N-acetylmuramate + NADP+ <=> UDP-N-acetyl-3-(1-carboxyvinyl)-D-glucosamine + NADPH + H+ (R03192, EC 1.3.1.98). Catalysed by UDP-N-acetylmuramate dehydrogenase: CK496_02475.

Reaction sequence 2
(1) alpha-D-Glucose => alpha-D-Glucose 6-phosphate. ATP + alpha-D-Glucose <=> ADP + alpha-D-Glucose 6-phosphate (R01786, EC 2.7.1.2). Catalysed by glucokinase: CK496_04800.
(2) alpha-D-Glucose 6-phosphate <=> D-Glucose 1-phosphate. D-Glucose 1-phosphate <=> alpha-D-Glucose 6-phosphate (R00959, EC 5.4.2.2). Catalysed by phosphoglucomutase: CK496_03240.
(3) D-Glucose 1-phosphate <=> UDP-glucose. UTP + D-Glucose 1-phosphate <=> Diphosphate + UDP-glucose (R00289, EC 2.7.7.9). Catalysed by UTP--glucose-1-phosphate uridylyltransferase: galU (CK496_03160), galU (CK496_09685).

Reaction sequence 3
(1) alpha-D-Galactose => alpha-D-Galactose 1-phosphate. ATP + alpha-D-Galactose <=> ADP + alpha-D-Galactose 1-phosphate (R01092, EC 2.7.1.6). Catalysed by galactokinase: CK496_01820.
(2) alpha-D-Galactose 1-phosphate <=> UDP-alpha-D-galactose. UDP-glucose + alpha-D-Galactose 1-phosphate <=> D-Glucose 1-phosphate + UDP-alpha-D-galactose (R00955, EC 2.7.7.12). Catalysed by UDPglucose--hexose-1-phosphate uridylyltransferase: galT (CK496_04830).

Further reactions
* D-Fructose 6-phosphate <=> D-Mannose 6-phosphate. D-Mannose 6-phosphate <=> D-Fructose 6-phosphate (R00772, EC 5.3.1.8). Catalysed by mannose-6-phosphate isomerase: manA (CK496_10540).
* UDP-glucose <=> UDP-alpha-D-galactose (R00291, EC 5.1.3.2). Catalysed by UDP-glucose 4-epimerase: galE (CK496_04825), CK496_08430.
* D-Glucosamine 6-phosphate => D-Fructose 6-phosphate. D-Glucosamine 6-phosphate + H2O <=> D-Fructose 6-phosphate + Ammonia (R00765, EC 3.5.99.6). Catalysed by glucosamine-6-phosphate deaminase: nagB (CK496_10865).
* UDP-N-acetyl-alpha-D-glucosamine <=> UDP-N-acetyl-D-mannosamine (R00420, EC 5.1.3.14). Catalysed by UDP-N-acetylglucosamine 2-epimerase (non-hydrolysing): CK496_07835.
* Chitin => N-Acetyl-D-glucosamine. Chitin + H2O <=> N-Acetyl-D-glucosamine + Chitin (R01206, EC 3.2.1.14). Catalysed by chitinase: CK496_03690, CK496_09745.
* N-Acetyl-D-mannosamine 6-phosphate <=> N-Acetyl-D-glucosamine 6-phosphate. N-Acetyl-D-glucosamine 6-phosphate <=> N-Acetyl-D-mannosamine 6-phosphate (R02087, EC 5.1.3.9). Catalysed by N-acylglucosamine-6-phosphate 2-epimerase: CK496_10215.
* N-Acetyl-D-glucosamine 6-phosphate => D-Glucosamine 6-phosphate. N-Acetyl-D-glucosamine 6-phosphate + H2O <=> D-Glucosamine 6-phosphate + Acetate (R02059, EC 3.5.1.25). Catalysed by N-acetylglucosamine-6-phosphate deacetylase: nagA (CK496_07980).
* N-Acetyl-D-glucosamine => N-Acetyl-D-glucosamine 6-phosphate. Protein N(pi)-phospho-L-histidine + N-Acetyl-D-glucosamine <=> Protein histidine + N-Acetyl-D-glucosamine 6-phosphate (R05199, EC 2.7.1.193). Catalysed by sugar PTS system EIIA component: CK496_02615; N-acetylglucosamine PTS system EIICBA or EIICB component: CK496_01260, CK496_01625, CK496_02605.
* Chitin => Chitobiose. Chitin + H2O <=> Chitobiose + Chitin (R02334, EC 3.2.1.14). Catalysed by chitinase: CK496_03690, CK496_09745.
* Chitobiose => N-Acetyl-D-glucosamine. Chitobiose + H2O <=> 2 N-Acetyl-D-glucosamine (R00022, EC 3.2.1.52). Catalysed by hexosaminidase: CK496_06460.
* N-Acetylmuramic acid 6-phosphate <=> N-Acetyl-D-glucosamine 6-phosphate. (R)-Lactate + N-Acetyl-D-glucosamine 6-phosphate <=> N-Acetylmuramic acid 6-phosphate + H2O (R08555, EC 4.2.1.126). Catalysed by N-acetylmuramic acid 6-phosphate etherase: murQ (CK496_02270).
* N-Acetylmuramate => N-Acetylmuramic acid 6-phosphate. N-Acetylmuramate + Protein N(pi)-phospho-L-histidine <=> N-Acetylmuramic acid 6-phosphate + Protein histidine (R08559, EC 2.7.1.192). Catalysed by sugar PTS system EIIA component: CK496_02615.
* alpha-D-Glucose 6-phosphate <=> beta-D-Fructose 6-phosphate (R02740, EC 5.3.1.9). Catalysed by glucose-6-phosphate isomerase: pgi (CK496_03810).
* alpha-D-Glucose 6-phosphate <=> D-Fructose 6-phosphate (R13199, EC 5.3.1.9). Catalysed by glucose-6-phosphate isomerase: pgi.
* D-Glucose 1-phosphate => dTDP-glucose. dTTP + D-Glucose 1-phosphate <=> Diphosphate + dTDP-glucose (R02328, EC 2.7.7.24). Catalysed by glucose-1-phosphate thymidylyltransferase: rfbA (CK496_08530).
* D-Mannose => D-Mannose 6-phosphate. Protein N(pi)-phospho-L-histidine + D-Mannose <=> Protein histidine + D-Mannose 6-phosphate (R02630, EC 2.7.1.191). Catalysed by mannose PTS system EIIA component: CK496_03345, CK496_10240; mannose PTS system EIIAB component: CK496_08825, CK496_08830, CK496_10835; mannose PTS system EIIC component: CK496_03335, CK496_08820, CK496_10830; mannose PTS system EIID component: CK496_03340, CK496_08815, CK496_10825.
* D-Fructose => D-Fructose 6-phosphate. ATP + D-Fructose <=> ADP + D-Fructose 6-phosphate (R00760, EC 2.7.1.4). Catalysed by fructokinase: CK496_11320.
* D-Glucose => alpha-D-Glucose 6-phosphate. Protein N(pi)-phospho-L-histidine + D-Glucose <=> Protein histidine + alpha-D-Glucose 6-phosphate (R02738, EC 2.7.1.199). Catalysed by sugar PTS system EIIA component: CK496_02615; glucose PTS system EIICB or EIICBA component: CK496_10220.
* N-Acetyl-D-galactosamine => N-Acetyl-D-galactosamine 6-phosphate. N-Acetyl-D-galactosamine + Protein N(pi)-phospho-L-histidine <=> N-Acetyl-D-galactosamine 6-phosphate + Protein histidine (R08366, EC 2.7.1.-). Catalysed by N-acetylgalactosamine PTS system EIIA component: CK496_01110; N-acetylgalactosamine PTS system EIIB component: CK496_01090; N-acetylgalactosamine PTS system EIIC component: CK496_01095; N-acetylgalactosamine PTS system EIID component: CK496_01100.
* D-Galactosamine => D-Galactosamine 6-phosphate. D-Galactosamine + Protein N(pi)-phospho-L-histidine <=> D-Galactosamine 6-phosphate + Protein histidine (R08367, EC 2.7.1.-). Catalysed by N-acetylgalactosamine PTS system EIIA component: CK496_01110.

The pathway described above: Amino sugar and nucleotide sugar metabolism - Enterococcus thailandicus
KEGG pathway eth00520
Class: Metabolism > Glycan biosynthesis and metabolism

Modules complete in this genome
* UDP-Glc biosynthesis, Glc => UDP-Glc (M00549)
* UDP-Gal biosynthesis, Gal => UDP-Gal (M00554)
* UDP-GlcNAc biosynthesis, prokaryotes, Fru-6P => UDP-GlcNAc (M00909)
* UDP-MurNAc biosynthesis, Fru-6P => UDP-MurNAc (M00995)
